One subsystem of EMBL GEMs Mycobacterium sinense E1572, a genome-scale metabolic model of Mycobacterium sinense E1572: 4 reactions and 6 genes.
The model file names no subsystems; reactions are grouped by the subsystem or pathway that their identifiers have in BiGG, VMH, KEGG or MetaCyc, so a group may be only a fragment of its pathway.

1. 2-oxoglutarate synthase (rev), EC 1.2.7.3
   2-Oxoglutarate + Coenzyme A + H+ + Oxidized ferredoxin -> CO2 + Succinyl-CoA + Reduced ferredoxin  (cytosol)

2. Pyruvate carboxylase, EC 6.4.1.1
   ATP + Bicarbonate + Pyruvate -> ADP + H+ + Oxaloacetate + Phosphate  (cytosol)
   Genes: WP_019738980.1 or WP_064919823.1 or WP_082952654.1

3. Pyruvate dehydrogenase (dihydrolipoamide dehydrogenase) reversible, EC 1.8.1.4
   Nicotinamide adenine dinucleotide + Dihydrolipoamide -> H+ + Nicotinamide adenine dinucleotide - reduced + Lipoamide  (cytosol)
   Genes: WP_064922918.1 or (WP_064922645.1 and WP_064923311.1)

4. Oxoglutarate dehydrogenase (lipoamide), EC 1.2.4.2
   2-Oxoglutarate + H+ + Lipoamide <-> CO2 + S Succinyldihydrolipoamide  (cytosol)

Genes: WP_019738980.1, WP_064919823.1, WP_082952654.1, WP_064922918.1, WP_064922645.1, WP_064923311.1

Subsystem: TCA cycle